Organism: Methylococcus geothermalis. Proteins placed by automatic annotation (unreviewed entries).

Sub-pathway: L-methionine from S-methyl-5-thio-alpha-D-ribose 1-phosphate
Step 1 of 6: S-methyl-5-thioribose-1-phosphate isomerase (EC 5.3.1.23). Genes: mtnA (GNH96_07275, A0A858Q7J6)
  5-(methylsulfanyl)-alpha-D-ribose 1-phosphate = 5-(methylsulfanyl)-D-ribulose 1-phosphate [RHEA:19989]
  5-deoxy-alpha-D-ribose 1-phosphate = 5-deoxy-D-ribulose 1-phosphate [RHEA:61296]
Step 2 of 6: methylthioribulose 1-phosphate dehydratase (EC 4.2.1.109). Genes: mtnB (GNH96_04575, A0A858Q648)
  5-(methylsulfanyl)-D-ribulose 1-phosphate = 5-methylsulfanyl-2,3-dioxopentyl phosphate + H2O [RHEA:15549]
Step 3 of 6: acireductone synthase (EC 3.1.3.77). Genes: mtnC (GNH96_04565, A0A858Q662)
  5-methylsulfanyl-2,3-dioxopentyl phosphate + H2O = 1,2-dihydroxy-5-(methylsulfanyl)pent-1-en-3-one + phosphate [RHEA:21700]
Step 5 of 6: acireductone dioxygenase (Ni(2+)-requiring) (EC 1.13.11.53); acireductone dioxygenase (Fe(2+)-requiring) (EC 1.13.11.54). Genes: mtnD (GNH96_04570, A0A858Q637)
  1,2-dihydroxy-5-(methylsulfanyl)pent-1-en-3-one + O2 = 3-(methylsulfanyl)propanoate + CO + formate + 2 H(+) [RHEA:14161]
  1,2-dihydroxy-5-(methylsulfanyl)pent-1-en-3-one + O2 = 4-methylsulfanyl-2-oxobutanoate + formate + 2 H(+) [RHEA:24504]

Pathway: L-methionine biosynthesis via salvage pathway (amino-acid biosynthesis) in Methylococcus geothermalis.
